L-lysine degradation via saccharopine pathway in Stutzerimonas zhaodongensis

Class: Amino-acid degradation. Proteins placed by automatic annotation (unreviewed entries).

Sub-pathway: glutaryl-CoA from L-lysine
Step 6 of 6: dihydrolipoyllysine-residue succinyltransferase (EC 2.3.1.61). Genes: odhB (EA797_05080, A0A3M2I101)
  N(6)-[(R)-dihydrolipoyl]-L-lysyl-[protein] + succinyl-CoA = N(6)-[(R)-S(8)-succinyldihydrolipoyl]-L-lysyl-[protein] + CoA [RHEA:15213]
